Phenylacetate degradation in Amycolatopsis sulphurea

Class: Aromatic compound metabolism. Proteins placed by automatic annotation (unreviewed entries).

Member: phenylacetate--CoA ligase (EC 6.2.1.30). Genes: ATK36_1961 (A0A2A9F946)
  2-phenylacetate + ATP + CoA = phenylacetyl-CoA + AMP + diphosphate [RHEA:20956]
